# Cell wall organisation > hemicellulose > xyloglucan > modification and degradation > xyloglucan endotransglucosylase/hydrolase

Organism: Triticum dicoccoides
Source: MapMan bin assignment (PLAZA 5.0)

Genes assigned to this bin (2):
- LOC119331719 (probable xyloglucan endotransglucosylase/hydrolase protein 32)
- TRIDC7BG043150

Identifier: 21.2.1.2.6
Parent bin: Cell wall organisation > hemicellulose > xyloglucan > modification and degradation
